One subsystem of EMBL GEMs Mycobacterium peregrinum CSUR P2098, a genome-scale metabolic model of Mycobacterium peregrinum CSUR P2098: 11 reactions and 8 genes.
The model file names no subsystems; reactions are grouped by the subsystem or pathway that their identifiers have in BiGG, VMH, KEGG or MetaCyc, so a group may be only a fragment of its pathway.

reaction | equation | compartment | EC | gene rule | PMID
Palmitoyl CoA desaturase  n C160CoA   n C161CoA | H+ + Nicotinamide adenine dinucleotide phosphate - reduced + O2 + Palmitoyl-CoA (n-C16:0CoA) => 2 H2O + Hexadecenoyl-CoA (n-C16:1CoA) + Nicotinamide adenine dinucleotide phosphate | cytosol | 1.14.19.1 | WP_055112035.1 | -
Stearoyl CoA desaturase  n C180CoA   n C181CoA | H+ + Nicotinamide adenine dinucleotide phosphate - reduced + O2 + Stearoyl-CoA (n-C18:0CoA) => 2 H2O + Nicotinamide adenine dinucleotide phosphate + Octadecenoyl-CoA (n-C18:1CoA) | cytosol | 1.14.19.1 | WP_055116717.1 or WP_055117683.1 | -
Fatty acid oxidation (tetradecanoate) | ATP + 7 Coenzyme A + 6 Flavin adenine dinucleotide oxidized + 6 H2O + 6 Nicotinamide adenine dinucleotide + Tetradecanoate (n-C14:0) => 7 Acetyl-CoA + AMP + 6 Flavin adenine dinucleotide reduced + 6 H+ + 6 Nicotinamide adenine dinucleotide - reduced + Diphosphate | cytosol | - | WP_055116141.1 and WP_055117608.1 and WP_055117610.1 and WP_082448812.1 | -
FAO10 | ATP + 9 Coenzyme A + 7 Flavin adenine dinucleotide oxidized + 8 H2O + 8 Nicotinamide adenine dinucleotide + Octadecenoate (n-C18:1) => 9 Acetyl-CoA + AMP + 7 Flavin adenine dinucleotide reduced + 8 H+ + 8 Nicotinamide adenine dinucleotide - reduced + Diphosphate | cytosol | - | WP_055116141.1 and WP_055117608.1 and WP_055117610.1 and WP_082448812.1 | -
FAO11 | ATP + 8 Coenzyme A + 6 Flavin adenine dinucleotide oxidized + 7 H2O + Hexadecenoate (n-C16:1) + 7 Nicotinamide adenine dinucleotide => 8 Acetyl-CoA + AMP + 6 Flavin adenine dinucleotide reduced + 7 H+ + 7 Nicotinamide adenine dinucleotide - reduced + Diphosphate | cytosol | - | WP_055116141.1 and WP_055117608.1 and WP_055117610.1 and WP_082448812.1 | -
Fatty acid oxidation (n-C16:0) | ATP + 8 Coenzyme A + 7 Flavin adenine dinucleotide oxidized + 7 H2O + Hexadecanoate (n-C16:0) + 7 Nicotinamide adenine dinucleotide => 8 Acetyl-CoA + AMP + 7 Flavin adenine dinucleotide reduced + 7 H+ + 7 Nicotinamide adenine dinucleotide - reduced + Diphosphate | cytosol | - | WP_055116141.1 and WP_055117608.1 and WP_055117610.1 and WP_082448812.1 | -
Fatty acid oxidation (octadecanoate) | ATP + 9 Coenzyme A + 8 Flavin adenine dinucleotide oxidized + 8 H2O + 8 Nicotinamide adenine dinucleotide + Octadecanoate (n-C18:0) => 9 Acetyl-CoA + AMP + 8 Flavin adenine dinucleotide reduced + 8 H+ + 8 Nicotinamide adenine dinucleotide - reduced + Diphosphate | cytosol | - | WP_055116141.1 and WP_055117608.1 and WP_055117610.1 and WP_082448812.1 | -
Fatty acid synthase  n C120 | Decanoate (n-C10:0) + 3 H+ + Malonyl-CoA + 2 Nicotinamide adenine dinucleotide phosphate - reduced => CO2 + Coenzyme A + Dodecanoate (n-C12:0) + H2O + 2 Nicotinamide adenine dinucleotide phosphate | cytosol | 2.3.1.85 | - | -
FAS200 | 3 H+ + Malonyl-CoA + 2 Nicotinamide adenine dinucleotide phosphate - reduced + Octadecanoate (n-C18:0) => CO2 + Coenzyme A + H2O + 2 Nicotinamide adenine dinucleotide phosphate + Arachidic acid | cytosol | - | - | -
Malonyl-CoA Decarboxylase cytoplasmic | H+ + Malonyl-CoA => Acetyl-CoA + CO2 | cytosol | 4.1.1.9 | WP_055112327.1 | -
PLCD | H2O + Phosphatidyl 1D myo inositol => 1,2-Diacyl-sn-glycerol (dihexadecanoyl, n-C16:0) + H+ + 1D-myo-Inositol 1-phosphate | cytosol | - | - | -

Subsystem: Fatty Acid Metabolism